phaeogem Pelvetia canaliculata: docosahexaenoate biosynthesis III (6-desaturase, mammals)
Organism: Pelvetia canaliculata
10 reactions and 32 genes.

1. RXN-13443
   (5Z,8Z,11Z,14Z,17Z)-3-oxodocosapentaenoyl-CoA + NAD(P)H + H+ => (3R,5Z,8Z,11Z,14Z,17Z)-3-hydroxydocosapentaenoyl-CoA + NAD(P)+  (cytosol)
   Genes: (P_canaliculata_contig2441_11679_1) or (P_canaliculata_contig212_10535_1 and P_canaliculata_contig3982_15697_1) or (P_canaliculata_contig9001_22921_1)

2. RXN-13444
   (3R,5Z,8Z,11Z,14Z,17Z)-3-hydroxydocosapentaenoyl-CoA => (2E,7Z,10Z,13Z,16Z,19Z)-docosahexaenoyl-CoA + H2O  (cytosol)
   Genes: (P_canaliculata_contig17969_9103_1) or (P_canaliculata_contig27371_12672_1) or (P_canaliculata_contig80_21722_1)

3. RXN-13445
   (2E,7Z,10Z,13Z,16Z,19Z)-docosahexaenoyl-CoA + a reduced two electron carrier => (7Z,10Z,13Z,16Z,19Z)-docosapentaenoyl-CoA + an oxidized electron carrier  (cytosol)
   Genes: (P_canaliculata_contig1799_9112_1 and P_canaliculata_contig19_9578_1) or (P_canaliculata_contig68_20231_1) or (P_canaliculata_contig15719_7124_1) or (P_canaliculata_contig19_9578_1)

4. RXN-16129
   (9Z,12Z,15Z,18Z,21Z)-3-oxotetracosapentaenoyl-CoA + NADPH + H+ => (3R,9Z,12Z,15Z,18Z,21Z)-3-hydroxytetracosapentaenoyl-CoA + NADP+  (cytosol)
   Genes: (P_canaliculata_contig2441_11679_1) or (P_canaliculata_contig212_10535_1 and P_canaliculata_contig3982_15697_1) or (P_canaliculata_contig9001_22921_1)

5. RXN-16130
   (3R,9Z,12Z,15Z,18Z,21Z)-3-hydroxytetracosapentaenoyl-CoA => (2E,9Z,12Z,15Z,18Z,21Z)-tetracosahexaenoyl-CoA + H2O  (cytosol)
   Genes: (P_canaliculata_contig27371_12672_1) or (P_canaliculata_contig80_21722_1) or (P_canaliculata_contig17969_9103_1)

6. RXN-16131
   (2E,9Z,12Z,15Z,18Z,21Z)-tetracosahexaenoyl-CoA + NADPH + H+ => (9Z,12Z,15Z,18Z,21Z)-tetracosapentaenoyl-CoA + NADP+  (cytosol)
   Genes: (P_canaliculata_contig1799_9112_1 and P_canaliculata_contig19_9578_1) or (P_canaliculata_contig68_20231_1) or (P_canaliculata_contig15719_7124_1) or (P_canaliculata_contig19_9578_1)

7. RXN-16132
   (9Z,12Z,15Z,18Z,21Z)-tetracosapentaenoyl-CoA + dioxygen + 2 a ferrocytochrome b5 + 2 H+ => (6Z,9Z,12Z,15Z,18Z,21Z)-tetracosahexaenoyl-CoA + 2 H2O + 2 a ferricytochrome b5  (cytosol)
   Genes: P_canaliculata_contig11740_2249_1

8. RXN-16134
   (6Z,9Z,12Z,15Z,18Z,21Z)-tetracosahexaenoyl-CoA + dioxygen => (2E,6Z,9Z,12Z,15Z,18Z,21Z)-tetracosaheptaenoyl-CoA + hydrogen peroxide  (cytosol)
   Genes: (P_canaliculata_contig16195_7645_1) or (P_canaliculata_contig11402_1805_1) or (P_canaliculata_contig487_17462_1 and P_canaliculata_contig357_14864_1) or (P_canaliculata_contig39099_15581_1)

9. RXN-16135
   (2E,6Z,9Z,12Z,15Z,18Z,21Z)-tetracosaheptaenoyl-CoA + H2O => (3S,6Z,9Z,12Z,15Z,18Z,21Z)-3-hydroxytetracosahexaenoyl-CoA  (cytosol)
   Genes: (P_canaliculata_contig3201_14013_1) or (P_canaliculata_contig5434_18383_1) or (P_canaliculata_contig9349_23355_1) or (P_canaliculata_contig8_21691_1) or (P_canaliculata_contig19797_9925_1) or (P_canaliculata_contig9966_24081_1) or (P_canaliculata_contig5745_18824_1) or (P_canaliculata_contig12_2584_1) or (P_canaliculata_contig116194_2095_1) or (P_canaliculata_contig80_21722_1) or (P_canaliculata_contig82126_21972_1) or (P_canaliculata_contig128709_3720_1)

10. acetyl-CoA C-acyltransferase
   (6Z,9Z,12Z,15Z,18Z,21Z)-3-oxotetracosahexaenoyl-CoA + CoA => (4Z,7Z,10Z,13Z,16Z,19Z)-docosahexaenoyl-CoA + acetyl-CoA  (cytosol)
   Genes: (P_canaliculata_contig3065_13676_1) or (P_canaliculata_contig487_17462_1 and P_canaliculata_contig357_14864_1) or (P_canaliculata_contig18452_9314_1) or (P_canaliculata_contig5434_18383_1) or (P_canaliculata_contig18765_9442_1) or (P_canaliculata_contig4_15759_1)

Genes: P_canaliculata_contig2441_11679_1, P_canaliculata_contig212_10535_1, P_canaliculata_contig3982_15697_1, P_canaliculata_contig9001_22921_1, P_canaliculata_contig17969_9103_1, P_canaliculata_contig27371_12672_1, P_canaliculata_contig80_21722_1, P_canaliculata_contig1799_9112_1, P_canaliculata_contig19_9578_1, P_canaliculata_contig68_20231_1, P_canaliculata_contig15719_7124_1, P_canaliculata_contig11740_2249_1, P_canaliculata_contig16195_7645_1, P_canaliculata_contig11402_1805_1, P_canaliculata_contig487_17462_1, P_canaliculata_contig357_14864_1, P_canaliculata_contig39099_15581_1, P_canaliculata_contig3201_14013_1, P_canaliculata_contig5434_18383_1, P_canaliculata_contig9349_23355_1, P_canaliculata_contig8_21691_1, P_canaliculata_contig19797_9925_1, P_canaliculata_contig9966_24081_1, P_canaliculata_contig5745_18824_1, P_canaliculata_contig12_2584_1, P_canaliculata_contig116194_2095_1, P_canaliculata_contig82126_21972_1, P_canaliculata_contig128709_3720_1, P_canaliculata_contig3065_13676_1, P_canaliculata_contig18452_9314_1, P_canaliculata_contig18765_9442_1, P_canaliculata_contig4_15759_1